Organism: Acidihalobacter ferrooxydans. Proteins placed by automatic annotation (unreviewed entries).

Sub-pathway: D-ribose 5-phosphate from D-ribulose 5-phosphate (non-oxidative stage)
Step 1 of 1: ribose-5-phosphate isomerase (EC 5.3.1.6). Genes: rpiA (BW247_11125, A0A1P8UIB5)
  aldehydo-D-ribose 5-phosphate = D-ribulose 5-phosphate [RHEA:14657]

Sub-pathway: D-glyceraldehyde 3-phosphate and beta-D-fructose 6-phosphate from D-ribose 5-phosphate and D-xylulose 5-phosphate (non-oxidative stage)
Step 2 of 3: transaldolase (EC 2.2.1.2). Genes: tal (BW247_14335, A0A1P8UJU6)
  D-sedoheptulose 7-phosphate + D-glyceraldehyde 3-phosphate = D-erythrose 4-phosphate + beta-D-fructose 6-phosphate [RHEA:17053]

Sub-pathway: D-ribulose 5-phosphate from D-glucose 6-phosphate (oxidative stage)
Step 1 of 3: glucose-6-phosphate dehydrogenase (NADP(+)) (EC 1.1.1.49); glucose-6-phosphate dehydrogenase [NAD(P)(+)] (EC 1.1.1.363). Genes: zwf (BW247_02435, A0A1P8UE41), zwf (BW247_09635, A0A1P8UHL2)
  D-glucose 6-phosphate + NADP(+) = 6-phospho-D-glucono-1,5-lactone + NADPH + H(+) [RHEA:15841]
Step 2 of 3: 6-phosphogluconolactonase (EC 3.1.1.31). Genes: pgl (BW247_14340, A0A1P8UJZ6)
  6-phospho-D-glucono-1,5-lactone + H2O = 6-phospho-D-gluconate + H(+) [RHEA:12556]
Step 3 of 3: phosphogluconate dehydrogenase (NADP(+)-dependent, decarboxylating) (EC 1.1.1.44). Genes: BW247_09630 (A0A1P8UHK5)
  6-phospho-D-gluconate + NADP(+) = D-ribulose 5-phosphate + CO2 + NADPH [RHEA:10116]

Pathway: pentose phosphate pathway (carbohydrate degradation) in Acidihalobacter ferrooxydans.
